A pathway in Sus scrofa.

Interactions:
- ITGB6 inhibits LTBP1
- LTBP1 inhibits TGFB1
- (TGFB1, INHBA) leads to TGFBR2
- (TGFB1, INHBA) leads to TGFBR1
- TGFBR1 binds TGFBR2 (inhibited by (FKBP1A, BAMBI))
- THBS1 inhibits LTBP1
- FST inhibits INHBA
- NOG inhibits BMP4
- (TGFBR1, TGFBR2) binds (SMAD9, SMAD1, SMAD3, SMAD2, SMAD5) (promoted by ZFYVE9)
- (TGFBR1, TGFBR2) modifies (SMAD9, SMAD1, SMAD3, SMAD2, SMAD5) (inhibited by (LEFTY1, LEFTY2 (LEFTY1)); PMID 20621048)
- MIR302A leads to (LEFTY1, LEFTY2 (LEFTY1)) (PMID 20621048)
- ENG binds TGFBR1
- ENG binds TGFBR3
- WNT1 leads to CTNNB1
- CTNNB1 leads to LEF1
- LIF leads to JAK1
- JAK1 leads to STAT3
- TNF leads to MAPK9
- MAPK9 leads to JUN
- JUN leads to FOS
- TFE3 leads to SERPINE1
- IFNG leads to STAT1
- STAT1 leads to SMAD7
- TGFB1 leads to SMAD2
- SMAD2 leads to SMAD6
- SMAD2 leads to SMAD7
- BMP4 leads to SMAD1
- SMAD1 leads to SMAD6
- SMAD1 leads to SMAD7
- TNF leads to NFKB1
- NFKB1 leads to SMAD7
- EGF leads to HRAS
- HRAS leads to MAPK3
- HRAS leads to (TGIF1, SKI, SKIL)
- (TGIF1, SKI, SKIL) inhibits (EP300, CREBBP)

Also drawn, without a connecting line: SPP1; ZEB2; RUNX2; RUNX3; FOXH1; ZNF423

Genes and proteins (53): TGFBR3, ZEB2, TGFB1, SMAD9, JAK1, MAPK9, SMAD1, RUNX2, TGIF1, SKI, SMAD4, BMP4, TNF, FST, FKBP1A, SPP1, WNT1, TGFBR2, THBS1, LIF, NOG, LEF1, ENG, SMAD6, SKIL, ZNF423, MAPK3, RUNX3, TGFBR1, NFKB1, SMAD3, BAMBI, EP300, SERPINE1, INHBA, LTBP1, SMAD2, STAT3, ZFYVE9, IFNG, JUN, SMAD7, FOXH1, HRAS, CTNNB1, FOS, TFE3, EGF, STAT1, CREBBP, SMAD5, ITGB6, LEFTY1

Pathway name: TGF-beta receptor signaling
Sus scrofa pathway, WikiPathways WP560
This pathway was inferred from Homo sapiens pathway WP560.gpml (WP560_r142367) with a 96.0% conversion rate.
Classified as: transforming growth factor-beta superfamily mediated signaling pathway; transforming growth factor-beta Smad dependent signaling pathway; signaling pathway

The Transforming growth factor beta (TGFβ) signaling pathway is involved in many cellular processes in both the adult organism and the developing embryo including cell growth, cell differentiation, apoptosis, cellular homeostasis and other cellular functions. In spite of the wide range of cellular processes that the TGFβ signaling pathway regulates, the process is relatively simple. TGFβ superfamily ligands bind to a type II receptor, which recruits and phosphorylates a type I receptor. The type I receptor then phosphorylates receptor-regulated SMADs (R-SMADs) which can now bind the coSMAD SMAD4. R-SMAD/coSMAD complexes accumulate in the nucleus where they act as transcription factors and participate in the regulation of target gene expression. (source: WikiPedia).


Proteins on this pathway have targeted assays available via the CPTAC Assay Portal.

Diagram labels: Ligands; Accessory receptor; Repressors; Rsmads; Co-smads; Cofactors; Co-Smads; Cofactor; R-Smads
Notes on components:
- THBS1: there are 5 types of tsp
References:
- Ivey KN et al. (2010) MicroRNAs as regulators of differentiation and cell fate decisions. Cell Stem Cell. PMID 20621048
- Massague J (2000) How cells read TGF-beta signals. Nat Rev Mol Cell Biol. PMID 11252892
- Massague J et al. (2000) TGFbeta signaling in growth control, cancer, and heritable disorders. Cell. PMID 11057902